Glycerol degradation via glycerol kinase pathway in Tepidimicrobium xylanilyticum

Class: Polyol metabolism. Proteins placed by automatic annotation (unreviewed entries).

Sub-pathway: sn-glycerol 3-phosphate from glycerol
Step 1 of 1: glycerol kinase (EC 2.7.1.30). Genes: glpK (SAMN05660923_02225, A0A1H3BC00)
  glycerol + ATP = sn-glycerol 3-phosphate + ADP + H(+) [RHEA:21644]
